O-Antigen nucleotide sugar biosynthesis - Iodobacter ciconiae
KEGG pathway iod00541
Organism: Iodobacter ciconiae (Prokaryotes > Bacteria > Betaproteobacteria > Iodobacter)
The steps and any description are KEGG's general ones. This genome's genes are matched to them by orthology.
Class: Metabolism > Glycan biosynthesis and metabolism

ADP-LDmanHep biosynthesis, sedoheptulose-7P => ADP-LDmanHep (module M00064, complete in this genome):
1) Sedoheptulose 7-phosphate <=> D-glycero-beta-D-manno-Heptose 7-phosphate (R05645, EC 5.3.1.28). Catalysed by D-sedoheptulose 7-phosphate isomerase: EJO50_15540.
2) D-glycero-beta-D-manno-Heptose 7-phosphate => D-glycero-beta-D-manno-Heptose 1,7-bisphosphate. ATP + D-glycero-beta-D-manno-Heptose 7-phosphate <=> ADP + D-glycero-beta-D-manno-Heptose 1,7-bisphosphate (R05646, EC 2.7.1.167). Catalysed by D-glycero-beta-D-manno-heptose-7-phosphate kinase: rfaE1 (EJO50_06510).
3) D-glycero-beta-D-manno-Heptose 1,7-bisphosphate => D-glycero-beta-D-manno-Heptose 1-phosphate. D-glycero-beta-D-manno-Heptose 1,7-bisphosphate + H2O <=> D-glycero-beta-D-manno-Heptose 1-phosphate + Orthophosphate (R05647, EC 3.1.3.82). Catalysed by D-glycero-D-manno-heptose 1,7-bisphosphate phosphatase: EJO50_15270.
4) D-glycero-beta-D-manno-Heptose 1-phosphate => ADP-D-glycero-beta-D-manno-heptose. ATP + D-glycero-beta-D-manno-Heptose 1-phosphate <=> Diphosphate + ADP-D-glycero-beta-D-manno-heptose (R05644, EC 2.7.7.70). Catalysed by D-glycero-beta-D-manno-heptose 1-phosphate adenylyltransferase: rfaE2 (EJO50_16335).
5) ADP-D-glycero-beta-D-manno-heptose <=> ADP-L-glycero-beta-D-manno-heptose (R05176, EC 5.1.3.20). Catalysed by ADP-L-glycero-D-manno-heptose 6-epimerase: rfaD (EJO50_06445).

CMP-KDO biosynthesis, ribulose-5P => CMP-KDO (module M00063, complete in this genome):
1) D-Ribulose 5-phosphate <=> D-Arabinose 5-phosphate. D-Arabinose 5-phosphate <=> D-Ribulose 5-phosphate (R01530, EC 5.3.1.13). Catalysed by arabinose-5-phosphate isomerase: EJO50_12345.
2) D-Arabinose 5-phosphate => 3-Deoxy-D-manno-octulosonate 8-phosphate. 3-Deoxy-D-manno-octulosonate 8-phosphate + Orthophosphate <=> Phosphoenolpyruvate + D-Arabinose 5-phosphate + H2O (R03254, EC 2.5.1.55). Catalysed by 2-dehydro-3-deoxyphosphooctonate aldolase (KDO 8-P synthase): EJO50_06800.
3) 3-Deoxy-D-manno-octulosonate 8-phosphate => 3-Deoxy-D-manno-octulosonate. 3-Deoxy-D-manno-octulosonate 8-phosphate + H2O <=> 3-Deoxy-D-manno-octulosonate + Orthophosphate (R03350, EC 3.1.3.45). Catalysed by 3-deoxy-D-manno-octulosonate 8-phosphate phosphatase (KDO 8-P phosphatase): EJO50_12340.
4) 3-Deoxy-D-manno-octulosonate => CMP-3-deoxy-D-manno-octulosonate. CTP + 3-Deoxy-D-manno-octulosonate <=> Diphosphate + CMP-3-deoxy-D-manno-octulosonate (R03351, EC 2.7.7.38). Catalysed by 3-deoxy-manno-octulosonate cytidylyltransferase (CMP-KDO synthetase): EJO50_03265.

dTDP-L-Rha biosynthesis, Glc-1P => dTDP-L-Rha (module M00793, complete in this genome):
1) D-Glucose 1-phosphate => dTDP-glucose. dTTP + D-Glucose 1-phosphate <=> Diphosphate + dTDP-glucose (R02328, EC 2.7.7.24). Catalysed by glucose-1-phosphate thymidylyltransferase: rfbA (EJO50_16100).
2) dTDP-glucose => dTDP-4-oxo-6-deoxy-D-glucose. dTDP-glucose <=> dTDP-4-oxo-6-deoxy-D-glucose + H2O (R06513, EC 4.2.1.46). Catalysed by dTDP-glucose 4,6-dehydratase: rfbB (EJO50_16090).
3) dTDP-4-oxo-6-deoxy-D-glucose <=> dTDP-4-dehydro-beta-L-rhamnose (R06514, EC 5.1.3.13). Catalysed by dTDP-4-dehydrorhamnose 3,5-epimerase: rfbC (EJO50_16105).
4) dTDP-4-dehydro-beta-L-rhamnose => dTDP-L-rhamnose. dTDP-L-rhamnose + NADP+ <=> dTDP-4-dehydro-beta-L-rhamnose + NADPH + H+ (R02777, EC 1.1.1.133). Catalysed by dTDP-4-dehydrorhamnose reductase: EJO50_16095.

GDP-L-Fuc biosynthesis, GDP-Man => GDP-L-Fuc (module M01016, complete in this genome):
1) GDP-mannose => GDP-4-dehydro-6-deoxy-D-mannose. GDP-mannose <=> GDP-4-dehydro-6-deoxy-D-mannose + H2O (R00888, EC 4.2.1.47). Catalysed by GDPmannose 4,6-dehydratase: gmd (EJO50_10400).
2) GDP-4-dehydro-6-deoxy-D-mannose => GDP-L-fucose. GDP-L-fucose + NADP+ <=> GDP-4-dehydro-6-deoxy-D-mannose + NADPH + H+ (R05692, EC 1.1.1.271). Catalysed by GDP-L-fucose synthase: EJO50_10395.

UDP-ManNAcA biosynthesis, UDP-GlcNAc => UDP-ManNAcA (module M01014, complete in this genome):
1) UDP-N-acetyl-alpha-D-glucosamine <=> UDP-N-acetyl-D-mannosamine (R00420, EC 5.1.3.14). Catalysed by UDP-N-acetylglucosamine 2-epimerase (non-hydrolysing): EJO50_12885.
2) UDP-N-acetyl-D-mannosamine => UDP-N-acetyl-D-mannosaminouronate. UDP-N-acetyl-D-mannosamine + 2 NAD+ + H2O <=> UDP-N-acetyl-D-mannosaminouronate + 2 NADH + 2 H+ (R03317, EC 1.1.1.336). Catalysed by UDP-N-acetyl-D-mannosaminuronic acid dehydrogenase: EJO50_12890.

CDP-Tyv biosynthesis, Glc-1P => CDP-Par => CDP-Tyv (module M01029, partly present):
1) D-Glucose 1-phosphate <=> CDP-glucose. CTP + D-Glucose 1-phosphate <=> Diphosphate + CDP-glucose (R00956, EC 2.7.7.33). Catalysed by glucose-1-phosphate cytidylyltransferase: rfbF (EJO50_16110).
2) CDP-glucose => CDP-4-dehydro-6-deoxy-D-glucose. CDP-glucose <=> CDP-4-dehydro-6-deoxy-D-glucose + H2O (R02426, EC 4.2.1.45). Catalysed by CDP-glucose 4,6-dehydratase: rfbG (EJO50_16115).
3) CDP-4-dehydro-6-deoxy-D-glucose => CDP-4-dehydro-3,6-dideoxy-D-glucose. CDP-4-dehydro-3,6-dideoxy-D-glucose + NAD+ + H2O <=> CDP-4-dehydro-6-deoxy-D-glucose + NADH + H+ (R03391, EC 1.17.1.1). Catalysed by CDP-4-dehydro-6-deoxyglucose reductase, E3: EJO50_09025; CDP-4-dehydro-6-deoxyglucose reductase, E1: rfbH (EJO50_16120). Alternatively: CDP-4-dehydro-3,6-dideoxy-D-glucose + NADP+ + H2O <=> CDP-4-dehydro-6-deoxy-D-glucose + NADPH + H+ (R03392, EC 1.17.1.1). Catalysed by CDP-4-dehydro-6-deoxyglucose reductase, E3: EJO50_09025; CDP-4-dehydro-6-deoxyglucose reductase, E1: rfbH.
4) CDP-4-dehydro-3,6-dideoxy-D-glucose => CDP-3,6-dideoxy-D-glucose. Reaction R04265. No gene is listed for this step.
5) CDP-3,6-dideoxy-D-glucose <=> CDP-3,6-dideoxy-D-mannose. Reaction R04266. No gene is listed for this step.

Und-P-alpha-L-Ara4N biosynthesis, UDP-Glc => UDP-L-Ara4FN => Und-P-alpha-L-Ara4N (module M00761, partly present):
1) UDP-glucose => UDP-glucuronate. UDP-glucose + H2O + 2 NAD+ <=> UDP-glucuronate + 2 NADH + 2 H+ (R00286, EC 1.1.1.22). Catalysed by UDPglucose 6-dehydrogenase: EJO50_10345.
2) UDP-glucuronate => UDP-L-Ara4O. Reaction R07658. No gene is listed for this step.
3) UDP-L-Ara4O => UDP-L-Ara4N. Reaction R07659. No gene is listed for this step.
4) UDP-L-Ara4N => UDP-L-Ara4FN. Reaction R07660. No gene is listed for this step.
5) UDP-L-Ara4FN => Undecaprenyl phosphate alpha-L-Ara4FN. UDP-L-Ara4FN + di-trans,poly-cis-Undecaprenyl phosphate <=> Undecaprenyl phosphate alpha-L-Ara4FN + UDP (R07661, EC 2.4.2.53). Catalysed by undecaprenyl-phosphate 4-deoxy-4-formamido-L-arabinose transferase: EJO50_06260.
6) Undecaprenyl phosphate alpha-L-Ara4FN => Undecaprenyl phosphate alpha-L-Ara4N. Undecaprenyl phosphate alpha-L-Ara4FN + H2O <=> Undecaprenyl phosphate alpha-L-Ara4N + Formate (R07662, EC 3.5.1.-). Catalysed by undecaprenyl phosphate-alpha-L-ara4FN deformylase: EJO50_00160.

GDP-DDmanHep biosynthesis, sedoheptulose-7P => GDP-DDmanHep (module M01028, partly present):
1) Sedoheptulose 7-phosphate <=> D-glycero-alpha-D-manno-Heptose 7-phosphate (R09769, EC 5.3.1.28). Catalysed by D-sedoheptulose 7-phosphate isomerase: EJO50_15540.
2) D-glycero-alpha-D-manno-Heptose 7-phosphate => D-glycero-alpha-D-manno-Heptose 1,7-bisphosphate. Reaction R09770. No gene is listed for this step.
3) D-glycero-alpha-D-manno-Heptose 1,7-bisphosphate => D-glycero-alpha-D-manno-Heptose 1-phosphate. D-glycero-alpha-D-manno-Heptose 1,7-bisphosphate + H2O <=> D-glycero-alpha-D-manno-Heptose 1-phosphate + Orthophosphate (R09771, EC 3.1.3.83). Catalysed by D-glycero-D-manno-heptose 1,7-bisphosphate phosphatase: EJO50_15270.
4) D-glycero-alpha-D-manno-Heptose 1-phosphate => GDP-D-glycero-alpha-D-manno-heptose. Reaction R09772. No gene is listed for this step.

Further reactions:
D-Mannose 1-phosphate <=> GDP-mannose. GTP + D-Mannose 1-phosphate <=> Diphosphate + GDP-mannose (R00885, EC 2.7.7.13). Catalysed by mannose-1-phosphate guanylyltransferase / mannose-6-phosphate isomerase: EJO50_10340.
D-Glucose 1-phosphate <=> UDP-glucose. UTP + D-Glucose 1-phosphate <=> Diphosphate + UDP-glucose (R00289, EC 2.7.7.9). Catalysed by UTP--glucose-1-phosphate uridylyltransferase: galU (EJO50_04400).
N-Acetyl-alpha-D-glucosamine 1-phosphate => UDP-N-acetyl-alpha-D-glucosamine. UTP + N-Acetyl-alpha-D-glucosamine 1-phosphate <=> Diphosphate + UDP-N-acetyl-alpha-D-glucosamine (R00416, EC 2.7.7.23). Catalysed by bifunctional UDP-N-acetylglucosamine pyrophosphorylase / glucosamine-1-phosphate N-acetyltransferase: glmU (EJO50_12940).

Modules complete in this genome:
CMP-KDO biosynthesis, ribulose-5P => CMP-KDO (M00063)
ADP-LDmanHep biosynthesis, sedoheptulose-7P => ADP-LDmanHep (M00064)
dTDP-L-Rha biosynthesis, Glc-1P => dTDP-L-Rha (M00793)
GDP-L-Fuc biosynthesis, GDP-Man => GDP-L-Fuc (M01016)
UDP-ManNAcA biosynthesis, UDP-GlcNAc => UDP-ManNAcA (M01014)
